Organism: Pradoshia eiseniae. Proteins placed by automatic annotation (unreviewed entries).

Member: glycine hydroxymethyltransferase (EC 2.1.2.1). Genes: glyA (CYL18_05775, A0A2S7N260)
  (6R)-5,10-methylene-5,6,7,8-tetrahydrofolate + glycine + H2O = (6S)-5,6,7,8-tetrahydrofolate + L-serine [RHEA:15481]
Member: formate--tetrahydrofolate ligase (EC 6.3.4.3). Genes: fhs (CYL18_03640, A0A2S7N4H9)
  (6S)-5,6,7,8-tetrahydrofolate + formate + ATP = (6R)-10-formyltetrahydrofolate + ADP + phosphate [RHEA:20221]
Member: methylenetetrahydrofolate dehydrogenase (NADP(+)) (EC 1.5.1.5); methenyltetrahydrofolate cyclohydrolase (EC 3.5.4.9). Genes: folD (CYL18_01295, A0A2S7N3A3)
  (6R)-5,10-methylene-5,6,7,8-tetrahydrofolate + NADP(+) = (6R)-5,10-methenyltetrahydrofolate + NADPH [RHEA:22812]
  (6R)-5,10-methenyltetrahydrofolate + H2O = (6R)-10-formyltetrahydrofolate + H(+) [RHEA:23700]
Other members. Genes: CYL18_03940 (A0A2S7N4Z1)

Pathway: tetrahydrofolate interconversion (one-carbon metabolism) in Pradoshia eiseniae.
